Salmonella infection - Dromaius novaehollandiae (emu)
KEGG pathway dne05132
Organism: Dromaius novaehollandiae (emu) (Eukaryotes > Animals > Birds > Palaeognathae)
Projected from a reference pathway through KEGG orthologs, so not all of it need apply to this organism.
Class: Human Diseases > Infectious disease: bacterial

Interactions and regulation (reference wiring, genes placed by orthology)
  Key: -> activation, -| inhibition, => induced expression, =| repressed expression, --- binding, -+- dissociation, ..> indirect effect, -/- lost interaction, ... state change.
  RAB5A/RAB5B/RAB5C --- PIK3C3
  RAB7A/RAB7B --- RILP
  RILP --- the complex of DYNC1H1 group (DYNC1H1, DYNC2H1, DYNC1I2, DYNC1I1, DYNC1LI1, DYNC1LI2, DYNC2LI1, DYNLRB2, DYNLRB1, DYNLT3, DYNLT1, 112994601 [DYNLL]) + DCTN1 group (DCTN1, DCTN3, DCTN4, DCTN5, DCTN6, ACTR1A, ACTR10)
  the complex of DYNC1H1 group + DCTN1 group --- the complex of TUBAL3/112993344 [TUBA]/112996755 [TUBA] + TUBB6 group (TUBB6, TUBB1, TUBB4B, TUBB3, 112992031 [TUBB])
  RAB7A/RAB7B --- FYCO1
  FYCO1 --- KIF5C group (KIF5C, KIF5B, KLC1, KLC4)
  KIF5C group --- the complex of TUBAL3/112993344 [TUBA]/112996755 [TUBA] + TUBB6 group
  ARL8A/ARL8B/112990953 [ARL8] --- PLEKHM2
  PLEKHM2 -> KIF5C group
  the complex of EXOC7 + EXOC2 + EXOC5 --- EXOC4
  PLEKHM2 -| RAB9B
  RAB9B -> M6PR (indirect effect)
  RAB9B --- GCC2
  PFN3/PFN2 -> ACTB/ACTG1/112992293 [ACTB_G1] (indirect effect)
  RALA -> the complex of EXOC2 + EXOC4 + EXOC5
  ARHGEF26 -> RHOG/112989758 [RHOG]
  RHOG/112989758 [RHOG] -> ELMO1/ELMO2
  CDC42 -> NOD1; PAK1/PAK3 (indirect effect)
  PAK1/PAK3 -> MYO6; RAF1 (phosphorylation)
  MYO6 -> PIK3CD group (PIK3CD, PIK3CB, PIK3CA, PIK3CG, PIK3C2A, PIK3C2G, PIK3C2B) (indirect effect)
  PIK3CD group is linked to CYTH1/CYTH3/CYTH4 via Phosphatidylinositol-3,4,5-trisphosphate
  PIK3CD group is linked to SNX33/SNX18/SNX9 via 1-Phosphatidyl-1D-myo-inositol 3,4-bisphosphate
  SNX33/SNX18/SNX9 -> WASL; DNM2 (indirect effect)
  CYTH1/CYTH3/CYTH4 -> ARF6
  ARF6 -> ARF1
  ARF1 -> the complex of WASF3/112983008 [WASF3] + ABI1 + BRK1 + NCKAP1 + CYFIP1/CYFIP2
  the complex of WASF3/112983008 [WASF3] + ABI1 + BRK1 + NCKAP1 + CYFIP1/CYFIP2 -> ACTR2 group (ACTR2, ACTR3B, ACTR3, ARPC5L, ARPC5, ARPC4, ARPC3, ARPC1A, ARPC1B, ARPC2)
  ACTR2 group -> ACTB/ACTG1/112992293 [ACTB_G1]
  RAF1 -> MAP2K1/MAP2K2 (phosphorylation)
  MAP2K1/MAP2K2 -> MAPK1 (phosphorylation)
  MAPK1 -> FOS/JUN
  FOS/JUN => IL1B; IL6
  NOD1 -> RIPK2/112984287 [RIPK2]
  RIPK2/112984287 [RIPK2] -> NFKB1 (indirect effect)
  NFKB1 => IL1B; IL6
  RHOA -> ROCK2
  RHOA -> NOD1 (indirect effect)
  ROCK2 -> FHOD1; MYL2 group (MYL2, MYL5, MYL9, MYL10, MYL12B, 112997029 [MYL12]) (phosphorylation)
  RAC1 -> NOD1; PAK1/PAK3 (indirect effect)
  RAC1 -> the complex of WASF3/112983008 [WASF3] + ABI1 + BRK1 + NCKAP1 + CYFIP1/CYFIP2
  HSP90AA1/HSP90AB1/HSP90B1 -> RIPK2/112984287 [RIPK2]
  CSE1L -> KPNA1/KPNA4/KPNA3
  KPNA1/KPNA4/KPNA3 -> NFKB1
  the complex of LY96 + TLR4 -> the complex of MYD88 + TIRAP
  the complex of MYD88 + TIRAP -> IRAK4
  IRAK4 -> TRAF6/112983104 [TRAF6]
  TRAF6/112983104 [TRAF6] -> the complex of MAP3K7 + TAB1/TAB2/TAB3
  the complex of MAP3K7 + TAB1/TAB2/TAB3 -> the complex of IKBKB + CHUK; MAP2K3/MAP2K6; MAP2K4 (phosphorylation)
  the complex of IKBKB + CHUK -> NFKBIA; RPS3 (phosphorylation)
  NFKBIA -+- NFKB1
  RPS3 -> NFKB1
  MAP2K4 -> MAPK9/MAPK10/MAPK8 (phosphorylation)
  MAPK9/MAPK10/MAPK8 -> FOS/JUN (phosphorylation)
  MAP2K3/MAP2K6 -> MAPK1; MAPK13 group (MAPK13, MAPK14, MAPK12, MAPK11) (phosphorylation)
  MAPK13 group -> FOS/JUN
  the complex of TLR2/112985951 [TLR2] + 112979471 [TLR6] -> the complex of MYD88 + TIRAP
  the complex of MYD88 + TIRAP -> IRAK4
  the complex of SKP1 + FBXO22 -> NFKBIA (ubiquitination)
  TLR5 -> MYD88
  MYD88 -> IRAK4
  HRAS -> RAF1
  CTNNB1 -> TCF7 group (TCF7, TCF7L2, LEF1, 112994866 [TCF7L1])
  TCF7 group => MYC
  TNFRSF1A -> the complex of TRADD + TRAF2 + RIPK1 + BIRC2
  the complex of TRADD + TRAF2 + RIPK1 + BIRC2 -> the complex of MAP3K7 + TAB1/TAB2/TAB3; FADD
  FADD -> CASP8/112988375 [CASP8]
  CASP8/112988375 [CASP8] -> CASP3; CASP7
  GAPDH -> the complex of TRADD + TRAF2 + RIPK1 + BIRC2
  RHOB/RHOH -> AKT3/AKT1/AKT2 (indirect effect)
  AKT3/AKT1/AKT2 -| CASP3 (indirect effect)
  TRAF6/112983104 [TRAF6] -| BCL2 (indirect effect)
  TRAF6/112983104 [TRAF6] -> BAK1 (indirect effect)
  BAK1 -> 112985311 [CYC] (indirect effect)
  TNFSF10 -> 112978952 [TNFRSF10A_B]/112996667 [TNFRSF10A_B]
  112978952 [TNFRSF10A_B]/112996667 [TNFRSF10A_B] -> FADD
  AKT3/AKT1/AKT2 -| 112987315 [CASP1] (indirect effect)
  112987315 [CASP1] -> 112987315 [CASP1] (indirect effect)
  112987315 [CASP1] -> IL18; IL1B
  RAC1 -> 112987315 [CASP1] (indirect effect)
  112987315 [CASP1] -> 112987315 [CASP1] (indirect effect)

Genes
  GAPDH (112985903): glyceraldehyde-3-phosphate dehydrogenase isoform X1 [K00134; EC 1.2.1.12]
  PIK3C3 (112985111): phosphatidylinositol 3-kinase catalytic subunit type 3 [K00914; EC 2.7.1.137]
  PIK3CD (112980554): phosphatidylinositol 4,5-bisphosphate 3-kinase catalytic subunit delta isoform [K00922; EC 2.7.1.153]
  PIK3CB (112988892): phosphatidylinositol 4,5-bisphosphate 3-kinase catalytic subunit beta isoform [K00922; EC 2.7.1.153]
  PIK3CA (112991204): phosphatidylinositol 4,5-bisphosphate 3-kinase catalytic subunit alpha isoform [K00922; EC 2.7.1.153]
  PIK3C2A (112985666): phosphatidylinositol 4-phosphate 3-kinase C2 domain-containing subunit alpha isoform X1 [K00923; EC 2.7.1.154]
  PIK3C2G (112987784): phosphatidylinositol 4-phosphate 3-kinase C2 domain-containing subunit gamma [K00923; EC 2.7.1.154]
  PIK3C2B (112990281): phosphatidylinositol 4-phosphate 3-kinase C2 domain-containing subunit beta [K00923; EC 2.7.1.154]
  112987315: caspase-1-like isoform X1 [K01370; EC 3.4.22.36]
  CTNNB1 (112979687): catenin beta 1 [K02105]
  BCL2 (112992509): apoptosis regulator Bcl-2 isoform X1 [K02161]
  CASP3 (112986139): caspase-3 [K02187; EC 3.4.22.56]
  FADD (112979977): FAS-associated death domain protein [K02373]
  NFKB1 (112988445): nuclear factor NF-kappa-B p105 subunit isoform X1 [K02580]
  TCF7 (112994146): transcription factor 7 [K02620]
  HRAS (112987947): GTPase HRas [K02833]
  RIPK1 (112992029): receptor-interacting serine/threonine-protein kinase 1 [K02861; EC 2.7.11.1]
  RPS3 (112981931): small subunit ribosomal protein S3e [K02985]
  SKP1 (112994062): S-phase kinase-associated protein 1 [K03094]
  TNFRSF1A (112985092): tumor necrosis factor receptor superfamily member 1A-like [K03158]
  TRADD (112984292): tumor necrosis factor receptor type 1-associated DEATH domain protein [K03171]
  TRAF2 (112986768): TNF receptor-associated factor 2 isoform X1 [K03173; EC 2.3.2.27]
  TRAF6 (112981786): TNF receptor-associated factor 6-like [K03175; EC 2.3.2.27]
  112983104: TNF receptor-associated factor 6-like [K03175; EC 2.3.2.27]
  TXN (112984913): thioredoxin [K03671]
  TXN2 (112993938): thioredoxin [K03671]
  HSP90AA1 (112989961): heat shock protein HSP 90-alpha [K04079]
  HSP90AB1 (112997142): heat shock protein HSP 90-beta isoform X1 [K04079]
  RAF1 (112982840): RAF proto-oncogene serine/threonine-protein kinase isoform X1 [K04366; EC 2.7.11.1]
  MAP2K1 (112996257): dual specificity mitogen-activated protein kinase kinase 1 isoform X1 [K04368; EC 2.7.12.2]
  MAP2K2 (112994722): dual specificity mitogen-activated protein kinase kinase 2 [K04369; EC 2.7.12.2]
  MAPK1 (112985606): mitogen-activated protein kinase 1 [K04371; EC 2.7.11.24]
  MYC (112989193): myc proto-oncogene protein [K04377]
  FOS (112995446): proto-oncogene c-Fos [K04379]
  RAC1 (112992828): ras-related C3 botulinum toxin substrate 1 isoform X1 [K04392]
  CDC42 (112988465): cell division control protein 42 homolog isoform X1 [K04393]
  CASP7 (112993680): caspase-7 isoform X1 [K04397; EC 3.4.22.60]
  CASP8 (112988234): caspase-8 [K04398; EC 3.4.22.61]
  112988375: caspase-8-like isoform X1 [K04398; EC 3.4.22.61]
  TAB1 (112984180): TAK1-binding protein 1 [K04403]
  TAB2 (112983277): TAK1-binding protein 2 [K04404]
  PAK1 (112981907): serine/threonine-protein kinase PAK 1 [K04409; EC 2.7.11.1]
  MAP3K7 (112979338): mitogen-activated protein kinase kinase kinase 7 isoform X1 [K04427; EC 2.7.11.25]
  MAP2K4 (112995561): dual specificity mitogen-activated protein kinase kinase 4 [K04430; EC 2.7.12.2]
  MAP2K3 (112980388): dual specificity mitogen-activated protein kinase kinase 3 isoform X1 [K04432; EC 2.7.12.2]
  MAP2K6 (112982537): dual specificity mitogen-activated protein kinase kinase 6 [K04433; EC 2.7.12.2]
  MAPK9 (112984234): mitogen-activated protein kinase 9 isoform X1 [K04440; EC 2.7.11.24]
  MAPK10 (112984720): mitogen-activated protein kinase 10 isoform X1 [K04440; EC 2.7.11.24]
  MAPK8 (112989234): mitogen-activated protein kinase 8 isoform X1 [K04440; EC 2.7.11.24]
  MAPK13 (112990255): mitogen-activated protein kinase 13 isoform X1 [K04441; EC 2.7.11.24]
  MAPK14 (112990256): mitogen-activated protein kinase 14 isoform X1 [K04441; EC 2.7.11.24]
  MAPK12 (112990935): mitogen-activated protein kinase 12 isoform X1 [K04441; EC 2.7.11.24]
  MAPK11 (112990942): mitogen-activated protein kinase 11 isoform X1 [K04441; EC 2.7.11.24]
  JUN (112986058): transcription factor AP-1 [K04448]
  AKT3 (112984603): RAC-gamma serine/threonine-protein kinase isoform X1 [K04456; EC 2.7.11.1]
  AKT1 (112990648): RAC-alpha serine/threonine-protein kinase [K04456; EC 2.7.11.1]
  AKT2 (112995207): RAC-beta serine/threonine-protein kinase [K04456; EC 2.7.11.1]
  CHUK (112981613): inhibitor of nuclear factor kappa-B kinase subunit alpha-like [K04467; EC 2.7.11.10]
  112994866: transcription factor 7-like 1 [K04490]
  TCF7L2 (112993664): transcription factor 7-like 2 isoform X1 [K04491]
  LEF1 (112987873): lymphoid enhancer-binding factor 1 isoform X1 [K04492]
  RHOA (112989426): transforming protein RhoA [K04513]
  IL1B (112994425): interleukin 1 beta [K04519]
  DCTN1 (112993991): dynactin subunit 1 isoform X1 [K04648]
  TNFSF10 (112986480): tumor necrosis factor ligand superfamily member 10 [K04721]
  112978952: tumor necrosis factor receptor superfamily member 6-like isoform X1 [K04722]
  112996667: tumor necrosis factor receptor superfamily member 10A-like isoform X1 [K04722]
  MYD88 (112981549): myeloid differentiation primary response protein MyD88 [K04729]
  IRAK4 (112993775): interleukin-1 receptor-associated kinase 4 isoform X1 [K04733; EC 2.7.11.1]
  NFKBIA (112980324): NF-kappa-B inhibitor alpha [K04734]
  LY96 (112992229): lymphocyte antigen 96 [K05400]
  TIRAP (112981566): toll-interleukin 1 receptor (TIR) domain-containing adaptor protein [K05403]
  IL6 (112986051): interleukin 6 [K05405]
  IL18 (112986542): interleukin 18 [K05482]
  ACTB (112990616): actin, cytoplasmic 2 [K05692]
  112992293: actin, cytoplasmic type 5 [K05692]
  ACTG1 (112997090): actin, cytoplasmic 2 [K05692]
  PAK3 (112983217): serine/threonine-protein kinase PAK 3 [K05733; EC 2.7.11.1]
  CYFIP1 (112984943): cytoplasmic FMR1 interacting protein [K05749]
  CYFIP2 (112994309): cytoplasmic FMR1 interacting protein [K05749]
  NCKAP1 (112989231): NCK-associated protein 1 [K05750]
  BRK1 (112989439): chromosome 3 open reading frame 10 [K05752]
  ARPC5L (112983620): actin-related protein 2/3 complex subunit 5-like protein [K05754]
  ARPC5 (112983755): actin-related protein 2/3 complex subunit 5 [K05754]
  ARPC4 (112979194): actin-related protein 2/3 complex subunit 4 [K05755]
  ARPC3 (112991751): actin-related protein 2/3 complex subunit 3 [K05756]
  ARPC1A (112980385): actin-related protein 2/3 complex subunit 1A [K05757]
  ARPC1B (112980386): actin-related protein 2/3 complex subunit 1B [K05757]
  ARPC2 (112980458): actin-related protein 2/3 complex subunit 2 [K05758]
  PFN3 (112988097): profilin-3 [K05759]
  PFN2 (112989107): profilin-2 [K05759]
  112983008: WAS protein family, member 3 [K06083]
  WASF3 (112988355): WAS protein family, member 3 [K06083]
  EXOC4 (112994786): exocyst complex component 4 isoform X1 [K06111]
  PTPRC (112994526): receptor-type tyrosine-protein phosphatase C isoform X1 [K06478; EC 3.1.3.48]
  PODXL (112994792): podocalyxin-like [K06817]
  EXOC7 (112982497): exocyst complex component 7 isoform X1 [K07195]
  IKBKB (112990458): inhibitor of nuclear factor kappa-B kinase subunit beta [K07209; EC 2.7.11.10]
  TUBAL3 (112992177): tubulin alpha chain-like 3 [K07374]
  112993344: tubulin alpha-4 chain-like [K07374]
  112996755: tubulin alpha-1C chain-like [K07374]
  TUBB6 (112979849): tubulin beta [K07375]
  TUBB1 (112986179): tubulin beta [K07375]
  TUBB4B (112991367): tubulin beta [K07375]
  112992031: tubulin beta [K07375]
  TUBB3 (112996209): tubulin beta [K07375]
  RALA (112996101): ras-related protein Ral-A [K07834]
  RHOB (112993246): rho-related GTP-binding protein RhoB isoform X1 [K07856]
  112989758: Ras homolog gene family, member G [K07863]
  RHOG (112993974): Ras homolog gene family, member G [K07863]
  RHOJ (112991512): rho-related GTP-binding protein RhoJ [K07864]
  RHOH (112979411): Ras homolog gene family, member H [K07873]
  RAB5A (112985288): ras-related protein Rab-5A [K07887]
  RAB5B (112995188): ras-related protein Rab-5B [K07888]
  RAB5C (112992608): ras-related protein Rab-5C [K07889]
  RAB7A (112995196): ras-related protein Rab-7a [K07897; EC 3.6.5.2]
  RAB7B (112990375): ras-related protein Rab-7b [K07898]
  RAB9B (112989734): ras-related protein Rab-9B [K07900]
  ARF1 (112980918): ADP-ribosylation factor 1 [K07937]
  ARF6 (112994012): ADP-ribosylation factor 6 [K07941]
  ARL8A (112983868): ADP-ribosylation factor-like protein 8A [K07955]
  ARL8B (112989490): ADP-ribosylation factor-like protein 8B [K07955]
  112990953: ADP-ribosylation factor-like protein 8A [K07955]
  NOD1 (112982410): nucleotide-binding oligomerization domain-containing protein 1 [K08727]
  112985311: cytochrome c [K08738]
  RIPK2 (112982958): receptor-interacting serine/threonine-protein kinase 2 [K08846; EC 2.7.11.1]
  112984287: receptor-interacting serine/threonine-protein kinase 2-like [K08846; EC 2.7.11.1]
  MLKL (112987449): mixed lineage kinase domain-like protein [K08849; EC 2.7.11.1]
  HSP90B1 (112993922): endoplasmin [K09487]
  M6PR (112994448): cation-dependent mannose-6-phosphate receptor [K10089]
  112985951: toll-like receptor 2 type-2 [K10159]
  TLR2 (112985953): toll-like receptor 2 [K10159]
  TLR4 (112991331): toll-like receptor 4 [K10160]
  TLR5 (112980101): toll-like receptor 5 [K10168]
  112979471: toll-like receptor 1 isoform X1 [K10169]
  FBXO22 (112989212): F-box protein 22 [K10302]
  MYL2 (112991843): myosin regulatory light chain 2 [K10351]
  MYO6 (112984435): unconventional myosin-VI isoform X1 [K10358]
  KIF5C (112981721): kinesin heavy chain [K10396; EC 5.6.1.3]
  KIF5B (112984026): kinesin-1 heavy chain isoform X1 [K10396; EC 5.6.1.3]
  KLC1 (112989927): kinesin light chain [K10407]
  KLC4 (112994267): kinesin light chain [K10407]
  DYNC1H1 (112989931): dynein cytoplasmic 1 heavy chain [K10413]
  DYNC2H1 (112988751): dynein cytoplasmic 2 heavy chain [K10414]
  DYNC1I2 (112979231): dynein cytoplasmic 1 intermediate chain [K10415]
  DYNC1I1 (112982816): dynein cytoplasmic 1 intermediate chain [K10415]
  DYNC1LI1 (112982291): cytoplasmic dynein 1 light intermediate chain 1 isoform X1 [K10416]
  DYNC1LI2 (112987627): cytoplasmic dynein 1 light intermediate chain 2 [K10416]
  DYNC2LI1 (112997317): dynein cytoplasmic 2 light intermediate chain [K10417]
  112994601: dynein light chain 1, cytoplasmic [K10418]
  DYNLRB2 (112978864): dynein light chain roadblock-type 2 [K10419]
  DYNLRB1 (112992567): dynein light chain roadblock-type 1 isoform X1 [K10419]
  DYNLT3 (112985484): dynein light chain Tctex-type 1/3 [K10420]
  DYNLT1 (112994889): dynein light chain Tctex-type 1/3 [K10420]
  DCTN3 (112987808): dynactin 3 [K10425]
  DCTN4 (112994322): dynactin 4 [K10426]
  DCTN5 (112985372): dynactin 5 [K10427]
  DCTN6 (112993044): dynactin 6 [K10428]
  ELMO1 (112984329): engulfment and cell motility protein 1 isoform X1 [K12366]
  MYL5 (112982096): myosin regulatory light chain 5 [K12753]
  MYL9 (112983191): myosin regulatory light chain 9 [K12755]
  MYL10 (112987310): myosin regulatory light chain 10 [K12756]
  MYL12B (112997028): myosin regulatory light chain 12 [K12757]
  112997029: myosin regulatory light chain 12 [K12757]
  TAB3 (112981291): TAK1-binding protein 3 [K12793]
  NAIP (112988721): LOW QUALITY PROTEIN: baculoviral IAP repeat-containing protein 1 [K12807]
  ARHGEF26 (112981312): rho guanine nucleotide exchange factor 26 isoform X1 [K13744]
  RILP (112986376): rab-interacting lysosomal protein [K13883]
  BAK1 (112990245): Bcl-2 homologous antagonist/killer [K14021]
  PLEKHM2 (112993477): pleckstrin homology domain-containing family M member 2 isoform X1 [K15348]
  BIRC2 (112988747): baculoviral IAP repeat-containing protein 2 [K16060]
  ACTR1A (112989281): centractin [K16575]
  ACTR10 (112983133): actin-related protein 10 [K16576]
  ANXA2 (112991160): annexin A2 [K17092]
  ACTR2 (112989370): actin-related protein 2 isoform X1 [K17260]
  S100A10 (112981969): protein S100-A10 [K17274]
  ROCK2 (112981510): rho-associated protein kinase 2 isoform X1 [K17388; EC 2.7.11.39]
  EXOC2 (112992010): exocyst complex component 2 isoform X1 [K17637]
  SNX33 (112993010): sorting nexin-33 [K17923]
  SNX18 (112995767): sorting nexin-18 [K17923]
  SNX9 (112996609): sorting nexin-9 isoform X1 [K17923]
  CSE1L (112986971): exportin-2 (importin alpha re-exporter) [K18423]
  CYTH1 (112991622): cytohesin-1 isoform X1 [K18441]
  CYTH3 (112992882): cytohesin-3 [K18441]
  CYTH4 (112993907): cytohesin-4 isoform X1 [K18441]
  ACTR3B (112981470): actin-related protein 3B [K18584]
  ACTR3 (112981476): actin-related protein 3 [K18584]
  ELMO2 (112992153): engulfment and cell motility protein 2 [K18985]
  EXOC5 (112983128): exocyst complex component 5 [K19984]
  VPS11 (112991631): vacuolar protein sorting-associated protein 11 homolog [K20179]
  VPS16 (112993989): vacuolar protein sorting-associated protein 16 homolog [K20180]
  VPS18 (112987577): vacuolar protein sorting-associated protein 18 homolog isoform X1 [K20181]
  VPS33A (112991822): vacuolar protein sorting-associated protein 33A [K20182]
  VPS39 (112980675): vam6/Vps39-like protein [K20183]
  VPS41 (112996116): vacuolar protein sorting-associated protein 41 homolog isoform X1 [K20184]
  GCC2 (112981364): GRIP and coiled-coil domain-containing protein 2 isoform X1 [K20282]
  PIK3CG (112981758): phosphatidylinositol 4,5-bisphosphate 3-kinase catalytic subunit gamma isoform isoform X1 [K21289; EC 2.7.1.153]
  FYCO1 (112979656): FYVE and coiled-coil domain-containing protein 1 isoform X1 [K21954]
  PLEKHM1 (112982800): pleckstrin homology domain-containing family M member 1 isoform X1 [K23282]
  DNM2 (112994160): dynamin-2 isoform X1 [K23484; EC 3.6.5.5]
  KPNA4 (112986457): importin subunit alpha-4/3 [K23583]
  KPNA3 (112988143): importin subunit alpha-4/3 [K23583]
  WASL (112990917): neural Wiskott-Aldrich syndrome protein [K23612]
  ABI1 (112984063): abl interactor 1 [K23649]
  ACBD3 (112980063): Golgi resident protein GCP60 [K23935]
  FHOD1 (112985450): FH1/FH2 domain-containing protein 1 [K23938]
  KPNA1 (112985927): importin subunit alpha-5 [K23940]
